ABC transporters - Roseburia faecis
KEGG pathway rfc02010
Organism: Roseburia faecis (Prokaryotes > Bacteria > Clostridia > Roseburia)
Derived from the reference map by orthology, which does not show that the pathway is active here.
Class: Environmental Information Processing > Membrane transport

The ATP-binding cassette (ABC) transporters form one of the largest known protein families, and are widespread in bacteria, archaea, and eukaryotes. They couple ATP hydrolysis to active transport of a wide variety of substrates such as ions, sugars, lipids, sterols, peptides, proteins, and drugs. The structure of a prokaryotic ABC transporter usually consists of three components; typically two integral membrane proteins each having six transmembrane segments, two peripheral proteins that bind and hydrolyze ATP, and a periplasmic (or lipoprotein) substrate-binding protein. Many of the genes for the three components form operons as in fact observed in many bacterial and archaeal genomes. On the other hand, in a typical eukaryotic ABC transporter, the membrane spanning protein and the ATP-binding protein are fused, forming a multi-domain protein with the membrane-spanning domain (MSD) and the nucleotide-binding domain (NBD).

## Interactions and regulation (reference wiring, genes placed by orthology)
* Key: -> activation, -| inhibition, => induced expression, =| repressed expression, --- binding, -+- dissociation, ..> indirect effect, -/- lost interaction, ... state change.
* Sulfate/Thiosulfate is linked to the complex of ACIRUI_08485 [cysA] + ACIRUI_08490 [cysW] + cysT (relation type not given)
* Orthophosphate is linked to the complex of pstB + pstA + pstC + ACIRUI_07695 [pstS] (relation type not given)
* Lipopolysaccharide is linked to the complex of ACIRUI_05965 [wzt]/ACIRUI_07020 [wzt] + ACIRUI_05970 [wzm]/ACIRUI_07025 [wzm] (relation type not given)
* Bacitracin is linked to the complex of ACIRUI_08185 [bcrA] + ACIRUI_08175 [bcrB]/ACIRUI_08180 [bcrB] (relation type not given)
* Spermidine/Putrescine is linked to the complex of ACIRUI_03800 [potA] + ACIRUI_03805 [potB] + ACIRUI_03810 [potC] + ACIRUI_03815 [potD] (relation type not given)
* Molybdate is linked to the complex of ACIRUI_07455 [modC] + modB + modA (relation type not given)
* L-Arginine/L-Lysine/L-Histidine is linked to the complex of ACIRUI_03625 [artQ] + ACIRUI_03620 [artR] (relation type not given)
* Maltose/Maltodextrin is linked to ACIRUI_01585 [msmX] (relation type not given)
* Galactose oligosaccharide/Cyclomaltodextrin/Maltodextrin is linked to the complex of ACIRUI_01585 [msmX] + ACIRUI_09345 [ganQ]/ACIRUI_15180 [ganQ] + ACIRUI_09350 [ganP]/ACIRUI_15175 [ganP] + ACIRUI_04530 [cycB]/ACIRUI_09355 [cycB]/ACIRUI_15170 [cycB] (relation type not given)
* Melibiose/Raffinose/Isomaltotriose is linked to the complex of ACIRUI_01585 [msmX] + ACIRUI_07940 [msmG]/ACIRUI_12730 [msmG]/ACIRUI_15120 [msmG] + ACIRUI_07945 [msmF]/ACIRUI_12725 [msmF]/ACIRUI_15115 [msmF] + ACIRUI_07930 [msmE]/ACIRUI_12720 [msmE]/ACIRUI_15110 [msmE] (relation type not given)
* Lactose/L-Arabinose is linked to the complex of ACIRUI_11570 [lacG] + ACIRUI_11565 [lacF] + ACIRUI_11560 [lacE] (relation type not given)
* Mannitol/D-Sorbitol is linked to ACIRUI_01585 [msmX] (relation type not given)
* Sucrose/Maltose/alpha,alpha-Trehalose is linked to ACIRUI_01585 [msmX] (relation type not given)
* Aldotetraouronic acid is linked to the complex of ACIRUI_06340 [lplC]/ACIRUI_12605 [lplC] + ACIRUI_06345 [lplB]/ACIRUI_12600 [lplB] + ACIRUI_06350 [lplA]/ACIRUI_06415 [lplA] (relation type not given)
* Oligopeptide is linked to the complex of ACIRUI_15665 [oppF] + ACIRUI_15660 [oppD] + ACIRUI_15655 [oppC] + ACIRUI_15650 [oppB] + ACIRUI_15670 [oppA] (relation type not given)
* Cellobiose is linked to the complex of ACIRUI_01585 [msmX] + ACIRUI_13855 [cebG]/ACIRUI_16340 [cebG] + ACIRUI_13850 [cebF]/ACIRUI_16335 [cebF] + ACIRUI_13845 [cebE]/ACIRUI_16330 [cebE]/ACIRUI_16350 [cebE] (relation type not given)
* alpha-1,5-L-Arabinobiose/alpha-1,5-L-Arabinotriose/alpha-1,5-L-Arabinotetraose is linked to ACIRUI_01585 [msmX] (relation type not given)
* Chitobiose is linked to ACIRUI_01585 [msmX] (relation type not given)
* D-Glucose/D-Mannose is linked to ACIRUI_01585 [msmX] (relation type not given)
* Adenosine/Inosine/Uridine is linked to ACIRUI_01400 [bmpA]/ACIRUI_16305 [bmpA] (relation type not given)
* Zinc cation is linked to the complex of ACIRUI_15740 [znuC] + ACIRUI_15745 [znuB] + ACIRUI_15735 [znuA] (relation type not given)
* Methyl beta-D-galactoside is linked to the complex of ACIRUI_08615 [mglA] + ACIRUI_08610 [mglC] + ACIRUI_08590 [mglB]/ACIRUI_08620 [mglB] (relation type not given)
* AI-2/D-Ribose/D-Xylose is linked to the complex of ACIRUI_09820 [rbsA] + ACIRUI_09815 [rbsC]/ACIRUI_09825 [rbsC] + ACIRUI_09830 [rbsB] (relation type not given)
* D-Galactofuranose is linked to the complex of ACIRUI_12670 [ytfQ]/ACIRUI_12685 [ytfQ] + ACIRUI_12690 [ytfR] + ACIRUI_12695 [ytfT]/ACIRUI_12700 [ytfT] (relation type not given)
* Biotin is linked to ACIRUI_03570 [bioY] (relation type not given)
* Biotin is linked to the complex of ACIRUI_08315 [ecfT]/ACIRUI_09675 [ecfT] + ACIRUI_08325 [ecfA1] + ACIRUI_03570 [bioY] + ACIRUI_08320 [ecfA2] (relation type not given)

## Genes
* ACIRUI_08500: sulfate ABC transporter substrate-binding protein [K23163]
* cysT (ACIRUI_08495): (GenBank) sulfate ABC transporter permease subunit CysT [K02046]
* ACIRUI_08490: sulfate ABC transporter permease [K02047]
* ACIRUI_08485: ABC transporter ATP-binding protein [K02045; EC 7.3.2.3]
* modA (ACIRUI_07465): (GenBank) molybdate ABC transporter substrate-binding protein [K02020]
* modB (ACIRUI_07460): (GenBank) molybdate ABC transporter permease subunit [K02018]
* ACIRUI_07455: sulfate/molybdate ABC transporter ATP-binding protein [K02017; EC 7.3.2.5]
* ACIRUI_03815: PotD/PotF family extracellular solute-binding protein [K11069]
* ACIRUI_03810: ABC transporter permease [K11070]
* ACIRUI_03805: ABC transporter permease [K11071]
* ACIRUI_03800: ABC transporter ATP-binding protein [K11072; EC 7.6.2.11]
* ACIRUI_01585: ABC transporter ATP-binding protein [K10112; EC 7.5.2.-]
* ACIRUI_04530: extracellular solute-binding protein [K15770]
* ACIRUI_09355: extracellular solute-binding protein [K15770]
* ACIRUI_15170: extracellular solute-binding protein [K15770]
* ACIRUI_09350: carbohydrate ABC transporter permease [K15771]
* ACIRUI_15175: carbohydrate ABC transporter permease [K15771]
* ACIRUI_09345: sugar ABC transporter permease [K15772]
* ACIRUI_15180: sugar ABC transporter permease [K15772]
* ACIRUI_07930: extracellular solute-binding protein [K10117]
* ACIRUI_12720: ABC transporter substrate-binding protein [K10117]
* ACIRUI_15110: ABC transporter substrate-binding protein [K10117]
* ACIRUI_07945: carbohydrate ABC transporter permease [K10118]
* ACIRUI_12725: carbohydrate ABC transporter permease [K10118]
* ACIRUI_15115: carbohydrate ABC transporter permease [K10118]
* ACIRUI_07940: carbohydrate ABC transporter permease [K10119]
* ACIRUI_12730: carbohydrate ABC transporter permease [K10119]
* ACIRUI_15120: carbohydrate ABC transporter permease [K10119]
* ACIRUI_11560: ABC transporter substrate-binding protein [K10188]
* ACIRUI_11565: carbohydrate ABC transporter permease [K10189]
* ACIRUI_11570: carbohydrate ABC transporter permease [K10190]
* ACIRUI_06350: extracellular solute-binding protein [K17318]
* ACIRUI_06415: extracellular solute-binding protein [K17318]
* ACIRUI_06345: ABC transporter permease [K17319]
* ACIRUI_12600: ABC transporter permease [K17319]
* ACIRUI_06340: carbohydrate ABC transporter permease [K17320]
* ACIRUI_12605: carbohydrate ABC transporter permease [K17320]
* ACIRUI_13845: carbohydrate ABC transporter substrate-binding protein [K10240]
* ACIRUI_16330: carbohydrate ABC transporter substrate-binding protein [K10240]
* ACIRUI_16350: carbohydrate ABC transporter substrate-binding protein [K10240]
* ACIRUI_13850: carbohydrate ABC transporter permease [K10241]
* ACIRUI_16335: carbohydrate ABC transporter permease [K10241]
* ACIRUI_13855: carbohydrate ABC transporter permease [K10242]
* ACIRUI_16340: carbohydrate ABC transporter permease [K10242]
* ACIRUI_01400: BMP family ABC transporter substrate-binding protein [K07335]
* ACIRUI_16305: BMP family ABC transporter substrate-binding protein [K07335]
* ACIRUI_09830: sugar ABC transporter substrate-binding protein [K10439]
* ACIRUI_09815: ABC transporter permease [K10440]
* ACIRUI_09825: ABC transporter permease [K10440]
* ACIRUI_09820: sugar ABC transporter ATP-binding protein [K10441; EC 7.5.2.7]
* ACIRUI_12670: ABC transporter substrate-binding protein [K23508]
* ACIRUI_12685: ABC transporter substrate-binding protein [K23508]
* ACIRUI_12695: ABC transporter permease [K23509]
* ACIRUI_12700: sugar ABC transporter permease YjfF [K23509]
* ACIRUI_12690: sugar ABC transporter ATP-binding protein [K10820; EC 7.5.2.9]
* ACIRUI_08590: galactose ABC transporter substrate-binding protein [K10540]
* ACIRUI_08620: substrate-binding domain-containing protein [K10540]
* ACIRUI_08610: galactoside ABC transporter permease [K10541]
* ACIRUI_08615: sugar ABC transporter ATP-binding protein [K10542; EC 7.5.2.11]
* ACIRUI_07695: phosphate ABC transporter substrate-binding protein [K02040]
* pstC (ACIRUI_07690): (GenBank) phosphate ABC transporter permease subunit PstC [K02037]
* pstA (ACIRUI_07685): (GenBank) phosphate ABC transporter permease PstA [K02038]
* pstB (ACIRUI_07645): (GenBank) phosphate ABC transporter ATP-binding protein PstB [K02036; EC 7.3.2.1]
* ACIRUI_03625: amino acid ABC transporter permease [K17077]
* ACIRUI_03620: amino acid ABC transporter ATP-binding protein [K23060; EC 7.4.2.1]
* ACIRUI_15670: ABC transporter substrate-binding protein [K15580]
* ACIRUI_15650: ABC transporter permease [K15581]
* ACIRUI_15655: ABC transporter permease [K15582]
* ACIRUI_15660: ABC transporter ATP-binding protein [K15583]
* ACIRUI_15665: ABC transporter ATP-binding protein [K10823]
* ACIRUI_15735: metal ABC transporter substrate-binding protein [K09815]
* ACIRUI_15745: metal ABC transporter permease [K09816]
* ACIRUI_15740: metal ABC transporter ATP-binding protein [K09817; EC 7.2.2.20]
* ACIRUI_03570: biotin transporter BioY [K03523]
* ACIRUI_08315: energy-coupling factor transporter transmembrane component T family protein [K16785]
* ACIRUI_09675: energy-coupling factor transporter transmembrane component T family protein [K16785]
* ACIRUI_08325: energy-coupling factor transporter ATPase [K16786; EC 7.-.-.-]
* ACIRUI_08320: energy-coupling factor transporter ATPase [K16787; EC 7.-.-.-]
* ACIRUI_05970: ABC transporter permease [K09690]
* ACIRUI_07025: ABC transporter permease [K09690]
* ACIRUI_05965: ABC transporter ATP-binding protein [K09691; EC 7.5.2.14]
* ACIRUI_07020: ABC transporter ATP-binding protein [K09691; EC 7.5.2.14]
* ACIRUI_08175: ABC transporter permease [K19310]
* ACIRUI_08180: ABC transporter permease [K19310]
* ACIRUI_08185: ABC transporter ATP-binding protein [K19309]
* ACIRUI_08140: ABC transporter permease [K20461]
* ACIRUI_08145: ABC transporter permease [K20461]
* ACIRUI_08150: ABC transporter ATP-binding protein [K20459]
* ACIRUI_09895: lantibiotic immunity ABC transporter MutE/EpiE family permease subunit [K20491]
* ACIRUI_09890: lantibiotic immunity ABC transporter MutG family permease subunit [K20492]
* ACIRUI_09900: lantibiotic protection ABC transporter ATP-binding protein [K20490]
* ACIRUI_08885: ABC transporter permease [K16916]
* ACIRUI_08890: ABC transporter ATP-binding protein [K16917]
* ftsX (ACIRUI_07115): (GenBank) permease-like cell division protein FtsX [K09811]
* ftsE (ACIRUI_07120): (GenBank) cell division ATP-binding protein FtsE [K09812]
* ACIRUI_01550: ABC transporter ATP-binding protein [K16921]
* ACIRUI_12450: ABC transporter ATP-binding protein [K14698; EC 7.-.-.-]
* ACIRUI_12455: ABC transporter ATP-binding protein [K14699; EC 7.-.-.-]
* ACIRUI_04000: ABC transporter ATP-binding protein [K18889]
* ACIRUI_03995: ABC transporter ATP-binding protein [K18890]
* ACIRUI_03840: ABC transporter ATP-binding protein [K18887]
* ACIRUI_05160: ABC transporter ATP-binding protein [K18887]
* ACIRUI_06725: ABC transporter ATP-binding protein [K18887]
* ACIRUI_03835: ABC transporter ATP-binding protein [K18888]
* ACIRUI_05155: ABC transporter ATP-binding protein [K18888]
* ACIRUI_06730: ABC transporter ATP-binding protein [K18888]
